Organism: Citrifermentans bremense R4, genome GCF_014218275.1 (Thermodesulfobacteriota); 6 of 7 orthologous groups of one pathway present.

- PncA, Ureidoacrylate amidohydrolase (COG1335; EC 3.5.1.110): GEOBRER4_RS07195 (WP_185244829.1, 187 aa), GEOBRER4_RS09015 (WP_185245114.1, 210 aa), GEOBRER4_RS11755 (WP_185242452.1, 193 aa)
- RidA, Enamine deaminase RidA (COG0251; EC 3.5.99.10): GEOBRER4_RS05085 (WP_185244499.1, 127 aa), GEOBRER4_RS12430 (WP_185242566.1, 130 aa)
- NfnB, Malonic semialdehyde reductase (COG0778; EC 1.1.1.298): GEOBRER4_RS01510 (WP_185243938.1, 274 aa), GEOBRER4_RS07035 (WP_185244803.1, 194 aa), GEOBRER4_RS11250 (WP_185242374.1, 172 aa)
- YdfG, 3-hydroxy acid dehydrogenase (COG4221; 1.1.1.298;EC 1.1.1.381): GEOBRER4_RS02560 (WP_185244105.1, 275 aa), GEOBRER4_RS10700 (WP_185242287.1, 253 aa)
- RutF, NADH-flavin reductase (COG1853; EC 1.5.1.42): GEOBRER4_RS09415 (WP_185245179.1, 190 aa)
- UraA, Xanthine/uracil permease (COG2233): GEOBRER4_RS02340 (WP_185244072.1, 425 aa)
Not found in this genome: SsuD (COG2141)

Pathway or system: Pyrimidine degradation.
